Type III secretion system in Candidatus Bipolaricaulis sibiricus

Genome GCA_004102645.1 (Other_Bacteria); 2 of 37 orthologous groups present.

- MltE, Lytic murein transglycosylase or regulatory protein (may contain LysM/invasin domain), includes type III secretion system proteins IagB/IpgF/YsaH (COG0741): BIP78_1383 (QAA77149.1, 571 aa)
- YopM, Type III secretion system effector YopM, contains leucine-rich repeats (COG4886): BIP78_0198 (QAA75966.1, 457 aa)
Not found in this genome: FlgN (COG3418), LcrH (COG6021), LcrQ (COG6030), SctA (COG6009), SctB (COG6010), SctD (COG6011), SctE (COG5613), SctF (COG6012), SctG (COG3126), SctI (COG6013), SctJ (COG4669), SctK (COG6014), SctL (COG1317), SctN (COG1157), SctO (COG6015), SctP (COG6016), SctQ (COG1886), SctR (COG4790), SctS (COG4794), SctT (COG4791), SctU (COG4792), SctV (COG4789), SctW (COG6017), SycN (COG6023), TyeA (COG6024), YlqH (COG2257), YopE (COG6025), YopH (COG5599), YopP (COG6026), YopR (COG6028), YopT (COG6029), YscB (COG6020), YscE (COG6019), YscG (COG6018), YscX (COG6022)
